KBase model GCF_000591055.1: One carbon pool by folate
Organism: Natronomonas moolapensis 8.8.11
5 reactions and 4 genes.
The model file names no subsystems; reactions are grouped by the subsystem or pathway that their identifiers have in BiGG, VMH, KEGG or MetaCyc, so a group may be only a fragment of its pathway.

- NADP + 5-10-Methylenetetrahydrofolate <-> NADPH + 5-10-Methenyltetrahydrofolate in the cytosol. 5,10-methylenetetrahydrofolate:NADP+ oxidoreductase (EC 1.5.1.5), encoded by NMLP_RS09895.
- H2O + 5-10-Methenyltetrahydrofolate <-> H+ + 10-Formyltetrahydrofolate in the cytosol. 5,10-Methenyltetrahydrofolate 5-hydrolase(decyclizing) (EC 3.5.4.9), encoded by NMLP_RS09895.
- NADP + Tetrahydrofolate <-> NADPH + H+ + Dihydrofolate in the cytosol. 5,6,7,8-Tetrahydrofolate:NADP+ oxidoreductase (EC 1.5.1.3), encoded by (NMLP_RS02630 and NMLP_RS07575) or NMLP_RS05800.
- NADP + Dihydrofolate <-> NADPH + H+ + Folate in the cytosol. Dihydrofolate:NADP+ oxidoreductase (EC 1.5.1.3), encoded by (NMLP_RS02630 and NMLP_RS07575) or NMLP_RS05800.
- NADH + H+ + 5-10-Methylenetetrahydrofolate -> NAD + 5-Methyltetrahydrofolate in the cytosol. 5-methyltetrahydrofolate:NAD+ oxidoreductase (EC 1.5.1.20), no gene assigned.